Tetrahydrofolate biosynthesis in Sandarakinorhabdus fusca

Class: Cofactor biosynthesis. Proteins placed by automatic annotation (unreviewed entries).

Sub-pathway: 7,8-dihydrofolate from 2-amino-4-hydroxy-6-hydroxymethyl-7,8-dihydropteridine diphosphate and 4-aminobenzoate
Step 1 of 2: dihydropteroate synthase (EC 2.5.1.15). Genes: folP (F3168_04240, A0A7C9KWZ3)
  (7,8-dihydropterin-6-yl)methyl diphosphate + 4-aminobenzoate = 7,8-dihydropteroate + diphosphate [RHEA:19949]
Step 2 of 2: tetrahydrofolate synthase (EC 6.3.2.17); dihydrofolate synthase (EC 6.3.2.12). Genes: F3168_11495 (A0A7C9KJ96)
  (6S)-5,6,7,8-tetrahydrofolyl-(gamma-L-Glu)(n) + L-glutamate + ATP = (6S)-5,6,7,8-tetrahydrofolyl-(gamma-L-Glu)(n+1) + ADP + phosphate + H(+) [RHEA:10580]
  7,8-dihydropteroate + L-glutamate + ATP = 7,8-dihydrofolate + ADP + phosphate + H(+) [RHEA:23584]
  10-formyltetrahydrofolyl-(gamma-L-Glu)(n) + L-glutamate + ATP = 10-formyltetrahydrofolyl-(gamma-L-Glu)(n+1) + ADP + phosphate + H(+) [RHEA:51904]
  (6R)-5,10-methylenetetrahydrofolyl-(gamma-L-Glu)(n) + L-glutamate + ATP = (6R)-5,10-methylenetetrahydrofolyl-(gamma-L-Glu)(n+1) + ADP + phosphate + H(+) [RHEA:51912]

Sub-pathway: 5,6,7,8-tetrahydrofolate from 7,8-dihydrofolate
Step 1 of 1: dihydrofolate reductase (EC 1.5.1.3). Genes: F3168_12695 (A0A7C9GYP7)
  (6S)-5,6,7,8-tetrahydrofolate + NADP(+) = 7,8-dihydrofolate + NADPH + H(+) [RHEA:15009]

Not placed at a step:
Other members. Genes: folK (F3168_02510, A0A7C9GMM5)
